Pathway: Fatty acid biosynthesis - Xiphophorus couchianus (Monterrey platyfish)
KEGG pathway xco00061
Organism: Xiphophorus couchianus (Monterrey platyfish) (Eukaryotes > Animals > Fishes > other Teleostei)
Projected from a reference pathway through KEGG orthologs, so not all of it need apply to this organism.
Class: Metabolism > Lipid metabolism

## Fatty acid biosynthesis, elongation (module M00083, complete in this genome)
(1) Acetyl-[acyl-carrier protein] + Malonyl-[acyl-carrier protein] => Acetoacetyl-[acp]. Acetyl-[acyl-carrier protein] + Malonyl-[acyl-carrier protein] <=> Acetoacetyl-[acp] + CO2 + Acyl-carrier protein (R04355, EC 2.3.1.179, 2.3.1.85). Catalysed by fatty acid synthase, animal type: fasn (114151265); 3-oxoacyl-[acyl-carrier-protein] synthase II: oxsm (114155344).
(2) Acetoacetyl-[acp] <=> (3R)-3-Hydroxybutanoyl-[acyl-carrier protein]. (3R)-3-Hydroxybutanoyl-[acyl-carrier protein] + NADP+ <=> Acetoacetyl-[acp] + NADPH + H+ (R04533, EC 2.3.1.85, 1.1.1.-). Catalysed by fatty acid synthase, animal type: fasn; carbonyl reductase 4 / 3-oxoacyl-[acyl-carrier protein] reductase beta subunit: cbr4 (114151543).
(3) (3R)-3-Hydroxybutanoyl-[acyl-carrier protein] <=> But-2-enoyl-[acyl-carrier protein]. (3R)-3-Hydroxybutanoyl-[acyl-carrier protein] <=> But-2-enoyl-[acyl-carrier protein] + H2O (R04428, EC 2.3.1.85, 4.2.1.-). Catalysed by fatty acid synthase, animal type: fasn; 3-hydroxyacyl-thioester dehydratase, animal type: htd2 (114136073).
(4) But-2-enoyl-[acyl-carrier protein] <=> Butyryl-[acp]. Butyryl-[acp] + NADP+ <=> But-2-enoyl-[acyl-carrier protein] + NADPH + H+ (R04430, EC 2.3.1.85, 1.3.1.-). Catalysed by fatty acid synthase, animal type: fasn; mitochondrial enoyl-[acyl-carrier protein] reductase / trans-2-enoyl-CoA reductase: mecr (114139554).
(5) Butyryl-[acp] + Malonyl-[acyl-carrier protein] => 3-Oxohexanoyl-[acp]. Butyryl-[acp] + Malonyl-[acyl-carrier protein] <=> 3-Oxohexanoyl-[acp] + CO2 + Acyl-carrier protein (R04952, EC 2.3.1.179, 2.3.1.85). Catalysed by fatty acid synthase, animal type: fasn; 3-oxoacyl-[acyl-carrier-protein] synthase II: oxsm.
(6) 3-Oxohexanoyl-[acp] <=> (3R)-3-Hydroxyhexanoyl-[acyl-carrier protein]. (3R)-3-Hydroxyhexanoyl-[acyl-carrier protein] + NADP+ <=> 3-Oxohexanoyl-[acp] + NADPH + H+ (R04953, EC 2.3.1.85, 1.1.1.-). Catalysed by fatty acid synthase, animal type: fasn; carbonyl reductase 4 / 3-oxoacyl-[acyl-carrier protein] reductase beta subunit: cbr4.
(7) (3R)-3-Hydroxyhexanoyl-[acyl-carrier protein] <=> trans-Hex-2-enoyl-[acp]. (3R)-3-Hydroxyhexanoyl-[acyl-carrier protein] <=> trans-Hex-2-enoyl-[acp] + H2O (R04954, EC 2.3.1.85, 4.2.1.-). Catalysed by fatty acid synthase, animal type: fasn; 3-hydroxyacyl-thioester dehydratase, animal type: htd2.
(8) trans-Hex-2-enoyl-[acp] <=> Hexanoyl-[acp]. Hexanoyl-[acp] + NADP+ <=> trans-Hex-2-enoyl-[acp] + NADPH + H+ (R04956, EC 2.3.1.85, 1.3.1.-). Catalysed by fatty acid synthase, animal type: fasn; mitochondrial enoyl-[acyl-carrier protein] reductase / trans-2-enoyl-CoA reductase: mecr.
(9) Hexanoyl-[acp] + Malonyl-[acyl-carrier protein] => 3-Oxooctanoyl-[acp]. Hexanoyl-[acp] + Malonyl-[acyl-carrier protein] <=> 3-Oxooctanoyl-[acp] + CO2 + Acyl-carrier protein (R04957, EC 2.3.1.179, 2.3.1.85). Catalysed by fatty acid synthase, animal type: fasn; 3-oxoacyl-[acyl-carrier-protein] synthase II: oxsm.
(10) 3-Oxooctanoyl-[acp] <=> (3R)-3-Hydroxyoctanoyl-[acyl-carrier protein]. (3R)-3-Hydroxyoctanoyl-[acyl-carrier protein] + NADP+ <=> 3-Oxooctanoyl-[acp] + NADPH + H+ (R04536, EC 2.3.1.85, 1.1.1.-). Catalysed by fatty acid synthase, animal type: fasn; carbonyl reductase 4 / 3-oxoacyl-[acyl-carrier protein] reductase beta subunit: cbr4.
(11) (3R)-3-Hydroxyoctanoyl-[acyl-carrier protein] <=> trans-Oct-2-enoyl-[acp]. (3R)-3-Hydroxyoctanoyl-[acyl-carrier protein] <=> trans-Oct-2-enoyl-[acp] + H2O (R04537, EC 2.3.1.85, 4.2.1.-). Catalysed by fatty acid synthase, animal type: fasn; 3-hydroxyacyl-thioester dehydratase, animal type: htd2.
(12) trans-Oct-2-enoyl-[acp] <=> Octanoyl-[acp]. Octanoyl-[acp] + NADP+ <=> trans-Oct-2-enoyl-[acp] + NADPH + H+ (R04959, EC 2.3.1.85, 1.3.1.-). Catalysed by fatty acid synthase, animal type: fasn; mitochondrial enoyl-[acyl-carrier protein] reductase / trans-2-enoyl-CoA reductase: mecr.
(13) Octanoyl-[acp] + Malonyl-[acyl-carrier protein] => 3-Oxodecanoyl-[acp]. Octanoyl-[acp] + Malonyl-[acyl-carrier protein] <=> 3-Oxodecanoyl-[acp] + CO2 + Acyl-carrier protein (R04960, EC 2.3.1.179, 2.3.1.85). Catalysed by fatty acid synthase, animal type: fasn; 3-oxoacyl-[acyl-carrier-protein] synthase II: oxsm.
(14) 3-Oxodecanoyl-[acp] <=> (3R)-3-Hydroxydecanoyl-[acyl-carrier protein]. (3R)-3-Hydroxydecanoyl-[acyl-carrier protein] + NADP+ <=> 3-Oxodecanoyl-[acp] + NADPH (R04534, EC 2.3.1.85, 1.1.1.-). Catalysed by fatty acid synthase, animal type: fasn; carbonyl reductase 4 / 3-oxoacyl-[acyl-carrier protein] reductase beta subunit: cbr4.
(15) (3R)-3-Hydroxydecanoyl-[acyl-carrier protein] <=> trans-Dec-2-enoyl-[acp]. (3R)-3-Hydroxydecanoyl-[acyl-carrier protein] <=> trans-Dec-2-enoyl-[acp] + H2O (R04535, EC 2.3.1.85, 4.2.1.-). Catalysed by fatty acid synthase, animal type: fasn; 3-hydroxyacyl-thioester dehydratase, animal type: htd2.
(16) trans-Dec-2-enoyl-[acp] <=> Decanoyl-[acp]. Decanoyl-[acp] + NADP+ <=> trans-Dec-2-enoyl-[acp] + NADPH + H+ (R04962, EC 2.3.1.85, 1.3.1.-). Catalysed by fatty acid synthase, animal type: fasn; mitochondrial enoyl-[acyl-carrier protein] reductase / trans-2-enoyl-CoA reductase: mecr.
(17) Decanoyl-[acp] + Malonyl-[acyl-carrier protein] => 3-Oxododecanoyl-[acp]. Decanoyl-[acp] + Malonyl-[acyl-carrier protein] <=> 3-Oxododecanoyl-[acp] + CO2 + Acyl-carrier protein (R04963, EC 2.3.1.179, 2.3.1.85). Catalysed by fatty acid synthase, animal type: fasn; 3-oxoacyl-[acyl-carrier-protein] synthase II: oxsm.
(18) 3-Oxododecanoyl-[acp] <=> (3R)-3-Hydroxydodecanoyl-[acyl-carrier protein]. (3R)-3-Hydroxydodecanoyl-[acyl-carrier protein] + NADP+ <=> 3-Oxododecanoyl-[acp] + NADPH + H+ (R04964, EC 2.3.1.85, 1.1.1.-). Catalysed by fatty acid synthase, animal type: fasn; carbonyl reductase 4 / 3-oxoacyl-[acyl-carrier protein] reductase beta subunit: cbr4.
(19) (3R)-3-Hydroxydodecanoyl-[acyl-carrier protein] <=> trans-Dodec-2-enoyl-[acp]. (3R)-3-Hydroxydodecanoyl-[acyl-carrier protein] <=> trans-Dodec-2-enoyl-[acp] + H2O (R04965, EC 2.3.1.85, 4.2.1.-). Catalysed by fatty acid synthase, animal type: fasn; 3-hydroxyacyl-thioester dehydratase, animal type: htd2.
(20) trans-Dodec-2-enoyl-[acp] <=> Dodecanoyl-[acyl-carrier protein]. Dodecanoyl-[acyl-carrier protein] + NADP+ <=> trans-Dodec-2-enoyl-[acp] + NADPH + H+ (R04725, EC 2.3.1.85, 1.3.1.-). Catalysed by fatty acid synthase, animal type: fasn; mitochondrial enoyl-[acyl-carrier protein] reductase / trans-2-enoyl-CoA reductase: mecr.
(21) Dodecanoyl-[acyl-carrier protein] + Malonyl-[acyl-carrier protein] => 3-Oxotetradecanoyl-[acp]. Dodecanoyl-[acyl-carrier protein] + Malonyl-[acyl-carrier protein] <=> 3-Oxotetradecanoyl-[acp] + CO2 + Acyl-carrier protein (R04726, EC 2.3.1.179, 2.3.1.85). Catalysed by fatty acid synthase, animal type: fasn; 3-oxoacyl-[acyl-carrier-protein] synthase II: oxsm.
(22) 3-Oxotetradecanoyl-[acp] <=> (3R)-3-Hydroxytetradecanoyl-[acyl-carrier protein]. (3R)-3-Hydroxytetradecanoyl-[acyl-carrier protein] + NADP+ <=> 3-Oxotetradecanoyl-[acp] + NADPH + H+ (R04566, EC 2.3.1.85, 1.1.1.-). Catalysed by fatty acid synthase, animal type: fasn; carbonyl reductase 4 / 3-oxoacyl-[acyl-carrier protein] reductase beta subunit: cbr4.
(23) (3R)-3-Hydroxytetradecanoyl-[acyl-carrier protein] <=> trans-Tetradec-2-enoyl-[acp]. (3R)-3-Hydroxytetradecanoyl-[acyl-carrier protein] <=> trans-Tetradec-2-enoyl-[acp] + H2O (R04568, EC 2.3.1.85, 4.2.1.-). Catalysed by fatty acid synthase, animal type: fasn; 3-hydroxyacyl-thioester dehydratase, animal type: htd2.
(24) trans-Tetradec-2-enoyl-[acp] <=> Tetradecanoyl-[acp]. Tetradecanoyl-[acp] + NADP+ <=> trans-Tetradec-2-enoyl-[acp] + NADPH + H+ (R04967, EC 2.3.1.85, 1.3.1.-). Catalysed by fatty acid synthase, animal type: fasn; mitochondrial enoyl-[acyl-carrier protein] reductase / trans-2-enoyl-CoA reductase: mecr.
(25) Tetradecanoyl-[acp] + Malonyl-[acyl-carrier protein] => 3-Oxohexadecanoyl-[acp]. Tetradecanoyl-[acp] + Malonyl-[acyl-carrier protein] <=> 3-Oxohexadecanoyl-[acp] + CO2 + Acyl-carrier protein (R04968, EC 2.3.1.179, 2.3.1.85). Catalysed by fatty acid synthase, animal type: fasn; 3-oxoacyl-[acyl-carrier-protein] synthase II: oxsm.
(26) 3-Oxohexadecanoyl-[acp] <=> (3R)-3-Hydroxypalmitoyl-[acyl-carrier protein]. (3R)-3-Hydroxypalmitoyl-[acyl-carrier protein] + NADP+ <=> 3-Oxohexadecanoyl-[acp] + NADPH + H+ (R04543, EC 2.3.1.85, 1.1.1.-). Catalysed by fatty acid synthase, animal type: fasn; carbonyl reductase 4 / 3-oxoacyl-[acyl-carrier protein] reductase beta subunit: cbr4.
(27) (3R)-3-Hydroxypalmitoyl-[acyl-carrier protein] <=> trans-Hexadec-2-enoyl-[acp]. (3R)-3-Hydroxypalmitoyl-[acyl-carrier protein] <=> trans-Hexadec-2-enoyl-[acp] + H2O (R04544, EC 2.3.1.85, 4.2.1.-). Catalysed by fatty acid synthase, animal type: fasn; 3-hydroxyacyl-thioester dehydratase, animal type: htd2.
(28) trans-Hexadec-2-enoyl-[acp] <=> Hexadecanoyl-[acp]. Hexadecanoyl-[acp] + NADP+ <=> trans-Hexadec-2-enoyl-[acp] + NADPH + H+ (R04970, EC 2.3.1.85, 1.3.1.-). Catalysed by fatty acid synthase, animal type: fasn; mitochondrial enoyl-[acyl-carrier protein] reductase / trans-2-enoyl-CoA reductase: mecr.

## Fatty acid biosynthesis, initiation (module M00082, complete in this genome)
(1) Acetyl-CoA <=> Malonyl-CoA. ATP + Acetyl-CoA + HCO3- <=> ADP + Orthophosphate + Malonyl-CoA (R00742, EC 6.4.1.2). Catalysed by acetyl-CoA carboxylase / biotin carboxylase 2: acacb (114154254); acetyl-CoA carboxylase / biotin carboxylase 1: acaca (114152841).
(2) Malonyl-CoA => Malonyl-[acyl-carrier protein]. Malonyl-CoA + Acyl-carrier protein <=> CoA + Malonyl-[acyl-carrier protein] (R01626, EC 2.3.1.39, 2.3.1.85). Catalysed by [acyl-carrier-protein] S-malonyltransferase: mcat (114160843); fatty acid synthase, animal type: fasn.
(3) From the substrate of step 1: Acetyl-CoA => Acetyl-[acyl-carrier protein]. Acetyl-CoA + Acyl-carrier protein <=> CoA + Acetyl-[acyl-carrier protein] (R01624, EC 2.3.1.85). Catalysed by fatty acid synthase, animal type: fasn.
(4) Acetyl-[acyl-carrier protein] + Malonyl-[acyl-carrier protein] => Acetoacetyl-[acp]. Reaction R04355 (fasn, oxsm), as in step 1 of module M00083.

## Further reactions
Hexadecanoic acid => Palmitoyl-CoA. ATP + Hexadecanoic acid + CoA <=> AMP + Palmitoyl-CoA + Diphosphate (R01280, EC 6.2.1.3). Catalysed by long-chain-fatty-acid---CoA ligase: acsl3a (114133466), 114139287, acsl4a (114139665), acsl1a (114144582), acsl3b (114146416), acsl5 (114151710), acsl6 (114153396), acsl2 (114155226); long-chain-fatty-acid---CoA ligase: acsbg2 (114151124), 114155163.
Acyl-[acyl-carrier protein] + Malonyl-[acyl-carrier protein] => 3-Oxoacyl-[acyl-carrier protein]. Acyl-[acyl-carrier protein] + Malonyl-[acyl-carrier protein] <=> 3-Oxoacyl-[acyl-carrier protein] + CO2 + Acyl-carrier protein (R02768, EC 2.3.1.179). Catalysed by 3-oxoacyl-[acyl-carrier-protein] synthase II: oxsm.
3-Oxoacyl-[acyl-carrier protein] <=> (3R)-3-Hydroxyacyl-[acyl-carrier protein]. (3R)-3-Hydroxyacyl-[acyl-carrier protein] + NADP+ <=> 3-Oxoacyl-[acyl-carrier protein] + NADPH + H+ (R02767, EC 1.1.1.-). Catalysed by carbonyl reductase 4 / 3-oxoacyl-[acyl-carrier protein] reductase beta subunit: cbr4.
(3R)-3-Hydroxyacyl-[acyl-carrier protein] <=> trans-2,3-Dehydroacyl-[acyl-carrier protein]. (3R)-3-Hydroxyacyl-[acyl-carrier protein] <=> trans-2,3-Dehydroacyl-[acyl-carrier protein] + H2O (R10208, EC 4.2.1.-). Catalysed by 3-hydroxyacyl-thioester dehydratase, animal type: htd2.
trans-2,3-Dehydroacyl-[acyl-carrier protein] <=> Acyl-[acyl-carrier protein]. Acyl-[acyl-carrier protein] + NADP+ <=> trans-2,3-Dehydroacyl-[acyl-carrier protein] + NADPH + H+ (R01404, EC 1.3.1.-). Catalysed by fatty acid synthase, animal type: fasn; mitochondrial enoyl-[acyl-carrier protein] reductase / trans-2-enoyl-CoA reductase: mecr.
Hexadecanoyl-[acp] + Malonyl-[acyl-carrier protein] => 3-Oxostearoyl-[acp]. Hexadecanoyl-[acp] + Malonyl-[acyl-carrier protein] <=> 3-Oxostearoyl-[acp] + Acyl-carrier protein + CO2 (R07762, EC 2.3.1.179). Catalysed by 3-oxoacyl-[acyl-carrier-protein] synthase II: oxsm.
Octanoyl-[acp] => Octanoic acid. Octanoyl-[acp] + H2O <=> Acyl-carrier protein + Octanoic acid (R08157, EC 3.1.2.21). Catalysed by medium-chain acyl-[acyl-carrier-protein] hydrolase: olah (114155297).
Decanoyl-[acp] => Decanoic acid. Decanoyl-[acp] + H2O <=> Acyl-carrier protein + Decanoic acid (R08158, EC 3.1.2.21). Catalysed by medium-chain acyl-[acyl-carrier-protein] hydrolase: olah.
Dodecanoyl-[acyl-carrier protein] => Dodecanoic acid. Dodecanoyl-[acyl-carrier protein] + H2O <=> Acyl-carrier protein + Dodecanoic acid (R04014, EC 3.1.2.21). Catalysed by medium-chain acyl-[acyl-carrier-protein] hydrolase: olah.
Tetradecanoyl-[acp] => Tetradecanoic acid. Tetradecanoyl-[acp] + H2O <=> Acyl-carrier protein + Tetradecanoic acid (R08159, EC 3.1.2.14). Catalysed by fatty acid synthase, animal type: fasn.
Hexadecanoyl-[acp] => Hexadecanoic acid. Hexadecanoyl-[acp] + H2O <=> Acyl-carrier protein + Hexadecanoic acid (R01706, EC 2.3.1.85). Catalysed by fatty acid synthase, animal type: fasn.
Malonyl-CoA + Acetyl-CoA => Long-chain fatty acid. Acetyl-CoA + n Malonyl-CoA + 2n NADPH + 2n H+ <=> Long-chain fatty acid + n CO2 + 2n NADP+ + (n+1) CoA + n H2O (R05188, EC 2.3.1.85). Catalysed by fatty acid synthase, animal type: fasn.
Long-chain fatty acid => Long-chain acyl-CoA. ATP + Long-chain fatty acid + CoA <=> AMP + Diphosphate + Long-chain acyl-CoA (R00390, EC 6.2.1.3). Catalysed by long-chain-fatty-acid---CoA ligase: acsl3a, 114139287, acsl4a, acsl1a, acsl3b, acsl5, acsl6, acsl2; long-chain-fatty-acid---CoA ligase: acsbg2, 114155163.
Malonate => Malonyl-CoA. ATP + Malonate + CoA <=> AMP + Diphosphate + Malonyl-CoA (R12300, EC 6.2.1.76, 6.2.1.-). Catalysed by malonyl-CoA/methylmalonyl-CoA synthetase: acsf3 (114143356).
Long-chain acyl-[acyl-carrier protein] => Long-chain fatty acid. Long-chain acyl-[acyl-carrier protein] + H2O <=> Acyl-carrier protein + Long-chain fatty acid (R12329, EC 3.1.2.21). Catalysed by medium-chain acyl-[acyl-carrier-protein] hydrolase: olah.

## Other genes on the map
ndufab1b (114159973): acyl carrier protein, mitochondrial [K03955]
hsd17b8 (114156484): estradiol 17-beta-dehydrogenase 8-like isoform X1 [K13370; EC 1.1.1.62, 1.1.1.239]

## Modules complete in this genome
beta-Oxidation, acyl-CoA synthesis (M00086)
Fatty acid biosynthesis, initiation (M00082)
Fatty acid biosynthesis, elongation (M00083)
Fatty acid biosynthesis in mitochondria, animals (M00873)
